EIF5A hypusination in Fusarium austroafricanum

Class: Protein modification. Proteins placed by automatic annotation (unreviewed entries).

Member: deoxyhypusine monooxygenase (EC 1.14.99.29). Genes: LIA1 (F53441_1011, A0A8H4KUJ2)
  [eIF5A protein]-deoxyhypusine + AH2 + O2 = [eIF5A protein]-hypusine + A + H2O [RHEA:14101]
